Organism: Lotus japonicus
Source: MapMan bin assignment (MapMan store resource 543)

Genes assigned to this bin (5):
lotjagi1g1v0408500, lotjagi1g1v0553700, lotjagi1g1v0642600, lotjagi3g1v0370400, lotjagi5g1v0361300

MapMan bin: Protein modification > phosphorylation > CK protein kinase superfamily > protein kinase (MLK)
Identifier: 18.4.4.2
Parent bin: Protein modification > phosphorylation > CK protein kinase superfamily
